Vibrio parahaemolyticus 17-VB00214

Carbohydrate-active enzymes of this genome, by CAZy family (locus or protein name [GenBank protein]).
Taxonomy ID: 670
Lineage: cellular organisms; Bacteria; Pseudomonadati; Pseudomonadota; Gammaproteobacteria; Vibrionales; Vibrionaceae; Vibrio; Vibrio harveyi group
Glycoside Hydrolases (GH) in 44 proteins; GlycosylTransferases (GT) in 36 proteins; Polysaccharide Lyases (PL) in 2 proteins; Carbohydrate Esterases (CE) in 3 proteins; Auxiliary Activitys (AA) in 2 proteins; Carbohydrate-Binding Modules (CBM) in 19 proteins

GH1
  IHE41_23530 (AscB) [UYW23543.1]
GH2
  IHE41_22730 [UYW23390.1]
  IHE41_00775 (EbgA) [UYW21407.1]
GH3
  IHE41_10355 (NagZ) [UYW20307.1]
GH4
  IHE41_15320 [UYW21194.1]
  IHE41_16735 [UYW23747.1]
GH5
  IHE41_00810 [UYW21414.1]
GH9
  IHE41_00370 [UYW21331.1]
GH13
  IHE41_16975 [UYW23792.1]
  IHE41_22275 [UYW23300.1]
  IHE41_13155 [UYW20834.1]
  IHE41_17085 [UYW23813.1]
  IHE41_09525 (TreC) [UYW20156.1]
  IHE41_19715 (AmyS) [UYW24301.1]
  IHE41_17200 [UYW23833.1]
GH18
  IHE41_18665 [UYW24108.1]
GH18+CBM5
  IHE41_16280 [UYW23662.1]
GH19
  IHE41_06195 [UYW22402.1]
GH19+CBM5
  IHE41_09975 [UYW20240.1]
GH20
  IHE41_00360 [UYW21329.1]
  IHE41_09205 [UYW20115.1]
GH23
  IHE41_23160 [UYW23473.1]
  IHE41_09750 (MltF) [UYW20201.1]
  IHE41_10300 [UYW20296.1]
  IHE41_10325 (SltY) [UYW20301.1]
  IHE41_15450 (MltC) [UYW21200.1]
GH23+CBM50+CBM50+CBM50
  IHE41_01300 [UYW21507.1]
GH36
  IHE41_07250 [UYW22606.1]
GH63
  IHE41_16050 (YgjK) [UYW23617.1]
GH73
  IHE41_09075 (FlgJ) [UYW20090.1]
GH77
  IHE41_17070 (MalQ) [UYW23811.1]
GH94
  IHE41_00355 [UYW21328.1]
GH102
  IHE41_00935 (MltA) [UYW21437.1]
GH103
  IHE41_08675 [UYW20010.1]
GHnc
  IHE41_00120 [UYW21283.1]
  IHE41_08505 [UYW19978.1]
  IHE41_05225 [UYW22215.1]
  IHE41_02850 (MltG) [UYW21789.1]
  IHE41_09480 [UYW20147.1]
GT1
  IHE41_11135 [UYW20456.1]
GT2
  IHE41_08560 [UYW19989.1]
  IHE41_02990 [UYW21817.1]
  IHE41_11775 [UYW20580.1]
  IHE41_16815 [UYW23762.1]
  IHE41_22560 [UYW23356.1]
  IHE41_11850 [UYW20594.1]
  IHE41_11845 [UYW20593.1]
  IHE41_05540 [UYW22276.1]
  IHE41_11670 [UYW20560.1]
GT4
  IHE41_11680 [UYW20562.1]
  IHE41_05535 [UYW22275.1]
  IHE41_18070 [UYW23998.1]
  IHE41_05510 [UYW22270.1]
  IHE41_18055 [UYW23995.1]
  IHE41_05505 [UYW22269.1]
  IHE41_16810 [UYW24311.1]
  IHE41_05500 [UYW22268.1]
GT5
  IHE41_07900 (GlgA) [UYW19867.1]
GT9
  IHE41_11840 [UYW20592.1]
  IHE41_11755 (WaaF) [UYW20576.1]
GT19
  IHE41_01255 (LpxB) [UYW21498.1]
GT25
  IHE41_11765 [UYW20578.1]
GT28
  IHE41_10750 (MurG) [UYW20383.1]
GT30
  IHE41_11760 (WaaA) [UYW20577.1]
GT35
  IHE41_17065 [UYW23810.1]
GT51
  IHE41_00305 (MrcB) [UYW21318.1]
  IHE41_17080 (MtgA) [UYW23812.1]
  IHE41_14700 [UYW21085.1]
GT119
  IHE41_16460 (RodA) [UYW23697.1]
  IHE41_09475 (RodA) [UYW20146.1]
  IHE41_10755 (FtsW) [UYW20384.1]
GT121
  IHE41_05520 [UYW22272.1]
GT122
  IHE41_11675 [UYW20561.1]
GTnc
  IHE41_11690 [UYW20564.1]
  IHE41_05525 [UYW22273.1]
PL9
  IHE41_16130 [UYW23633.1]
PL22
  IHE41_16120 [UYW23631.1]
CE4+CBM12+CBM12
  IHE41_15300 (CoD) [UYW21190.1]
CE9
  IHE41_08890 (NagA) [UYW20053.1]
CE11
  IHE41_10725 (LpxC) [UYW20378.1]
AA10+CBM5
  IHE41_16100 [UYW23627.1]
AA10+CBM73
  IHE41_17175 (GbpA) [UYW23828.1]
CBM5+CBM73
  IHE41_04840 [UYW22142.1]
CBM5+CBM73+GH18
  IHE41_01090 [UYW21466.1]
CBM5+GH18+CBM5
  IHE41_20545 [UYW22967.1]
CBM41+CBM48+GH13
  IHE41_16985 (PulA) [UYW23794.1]
CBM48+GH13
  IHE41_17075 (GlgB) [UYW24314.1]
  IHE41_16955 (GlgX) [UYW23789.1]
CBM50
  IHE41_15800 [UYW21267.1]
  IHE41_12750 [UYW20757.1]
CBM50+CBM50+CBM50
  IHE41_14390 [UYW21025.1]
CBM69
  IHE41_16970 [UYW24313.1]